A KEGG organism pathway
Organism: Novosphingobium decolorationis (Prokaryotes > Bacteria > Alphaproteobacteria > Novosphingobium)
Genes are placed on KEGG's reference pathway by orthology. The organism may not use every step.
Only part of this genome's gene assignments is listed here.

[Reactions]
  2-Fluorobenzoate => 2-Fluorocyclohexadiene-cis,cis-1,2-diol-1-carboxylate. 2-Fluorobenzoate + NADH + H+ + Oxygen <=> 2-Fluorocyclohexadiene-cis,cis-1,2-diol-1-carboxylate + NAD+ (R08100, EC 1.14.12.10). Catalysed by benzoate/toluate 1,2-dioxygenase subunit alpha: HT578_08805; benzoate/toluate 1,2-dioxygenase subunit beta: benB (HT578_08800).
  2-Fluorobenzoate => 6-Fluorocyclohexadiene-cis,cis-1,2-diol-1-carboxylate. 2-Fluorobenzoate + NADH + H+ + Oxygen <=> 6-Fluorocyclohexadiene-cis,cis-1,2-diol-1-carboxylate + NAD+ (R08101, EC 1.14.12.10). Catalysed by benzoate/toluate 1,2-dioxygenase subunit alpha: HT578_08805; benzoate/toluate 1,2-dioxygenase subunit beta: benB.
  3-Fluorocatechol => 2-Fluoro-cis,cis-muconate. 3-Fluorocatechol + Oxygen <=> 2-Fluoro-cis,cis-muconate (R08114, EC 1.13.11.1). Catalysed by catechol 1,2-dioxygenase: HT578_08810.
  5-Fluoromuconolactone => 2-Maleylacetate. 5-Fluoromuconolactone + H2O <=> 2-Maleylacetate + Hydrofluoric acid (R08120, EC 3.1.1.45). Catalysed by carboxymethylenebutenolidase: HT578_12825, HT578_18675.
  4-Fluorocatechol => 3-Fluoro-cis,cis-muconate. 4-Fluorocatechol + Oxygen <=> 3-Fluoro-cis,cis-muconate (R08115, EC 1.13.11.1). Catalysed by catechol 1,2-dioxygenase: HT578_08810.
  3-Fluoro-cis,cis-muconate <=> 4-Fluoromuconolactone (R08116, EC 5.5.1.1). Catalysed by muconate cycloisomerase: HT578_08820.
  4-Fluoromuconolactone => 2-Maleylacetate. 4-Fluoromuconolactone + H2O <=> 2-Maleylacetate + Hydrofluoric acid (R08121, EC 3.1.1.45). Catalysed by carboxymethylenebutenolidase: HT578_12825, HT578_18675.
  3-Fluorobenzoate => 3-Fluorocyclohexadiene-cis,cis-1,2-diol-1-carboxylate. 3-Fluorobenzoate + NADH + Oxygen + H+ <=> 3-Fluorocyclohexadiene-cis,cis-1,2-diol-1-carboxylate + NAD+ (R08108, EC 1.14.12.10). Catalysed by benzoate/toluate 1,2-dioxygenase subunit alpha: HT578_08805; benzoate/toluate 1,2-dioxygenase subunit beta: benB.
  3-Fluorocyclohexadiene-cis,cis-1,2-diol-1-carboxylate => 3-Fluorocatechol. 3-Fluorocyclohexadiene-cis,cis-1,2-diol-1-carboxylate + NAD+ <=> 3-Fluorocatechol + NADH + CO2 + H+ (R08111, EC 1.3.1.25). Catalysed by dihydroxycyclohexadiene carboxylate dehydrogenase: HT578_08795.
  3-Fluorobenzoate => 5-Fluorocyclohexadiene-cis,cis-1,2-diol-1-carboxylate. 3-Fluorobenzoate + NADH + H+ + Oxygen <=> 5-Fluorocyclohexadiene-cis,cis-1,2-diol-1-carboxylate + NAD+ (R08109, EC 1.14.12.10). Catalysed by benzoate/toluate 1,2-dioxygenase subunit alpha: HT578_08805; benzoate/toluate 1,2-dioxygenase subunit beta: benB.
  5-Fluorocyclohexadiene-cis,cis-1,2-diol-1-carboxylate => 4-Fluorocatechol. 5-Fluorocyclohexadiene-cis,cis-1,2-diol-1-carboxylate + NAD+ <=> 4-Fluorocatechol + NADH + CO2 + H+ (R08112, EC 1.3.1.25). Catalysed by dihydroxycyclohexadiene carboxylate dehydrogenase: HT578_08795.
  4-Fluorobenzoate => 4-Fluorocyclohexadiene-cis,cis-1,2-diol-1-carboxylate. 4-Fluorobenzoate + NADH + H+ + Oxygen <=> 4-Fluorocyclohexadiene-cis,cis-1,2-diol-1-carboxylate + NAD+ (R08110, EC 1.14.12.10). Catalysed by benzoate/toluate 1,2-dioxygenase subunit alpha: HT578_08805; benzoate/toluate 1,2-dioxygenase subunit beta: benB.
  4-Fluorocyclohexadiene-cis,cis-1,2-diol-1-carboxylate => 4-Fluorocatechol. 4-Fluorocyclohexadiene-cis,cis-1,2-diol-1-carboxylate + NAD+ <=> 4-Fluorocatechol + NADH + CO2 + H+ (R08113, EC 1.3.1.25). Catalysed by dihydroxycyclohexadiene carboxylate dehydrogenase: HT578_08795.

This pathway is Fluorobenzoate degradation - Novosphingobium decolorationis.
KEGG pathway ndr00364
Class: Metabolism > Xenobiotics biodegradation and metabolism
